Organism: Phyllostachys edulis
Source: MapMan bin assignment (PLAZA 5.0)

Genes assigned to this bin (1):
- PH02Gene26236

MapMan bin: Coenzyme metabolism > biotin biosynthesis > bifunctional diaminopelargonic acid (DAPA) aminotransferase and dethiobiotin synthetase
Identifier: 7.6.2
Parent bin: Coenzyme metabolism > biotin biosynthesis
